Fructose and mannose metabolism - Melioribacter roseus
KEGG pathway mro00051
Organism: Melioribacter roseus (Prokaryotes > Bacteria > Ignavibacteriota > Melioribacter)
Derived from the reference map by orthology, which does not show that the pathway is active here.
Class: Metabolism > Carbohydrate metabolism

## GDP-Man biosynthesis, Fru-6P => GDP-Man (module M01000, complete in this genome)
Step 1: D-Fructose 6-phosphate <=> D-Mannose 6-phosphate. D-Mannose 6-phosphate <=> D-Fructose 6-phosphate (R00772, EC 5.3.1.8). Catalysed by glucose/mannose-6-phosphate isomerase: MROS_2578.
Step 2: D-Mannose 6-phosphate <=> D-Mannose 1-phosphate (R01818, EC 5.4.2.8). Catalysed by phosphomannomutase: MROS_1435, MROS_2254.
Step 3: D-Mannose 1-phosphate => GDP-mannose. GTP + D-Mannose 1-phosphate <=> Diphosphate + GDP-mannose (R00885, EC 2.7.7.13). Catalysed by mannose-1-phosphate guanylyltransferase: MROS_0017.

## Further reactions
- D-Fructose => D-Fructose 6-phosphate. ATP + D-Fructose <=> ADP + D-Fructose 6-phosphate (R00760, EC 2.7.1.4). Catalysed by fructokinase: MROS_1316.
- D-Fructose 6-phosphate => D-Fructose 1,6-bisphosphate. ATP + D-Fructose 6-phosphate <=> ADP + D-Fructose 1,6-bisphosphate (R00756, EC 2.7.1.11). Catalysed by ATP-dependent phosphofructokinase / diphosphate-dependent phosphofructokinase: MROS_1432, MROS_2233.
- D-Fructose 1,6-bisphosphate => D-Fructose 6-phosphate. D-Fructose 1,6-bisphosphate + H2O <=> D-Fructose 6-phosphate + Orthophosphate (R00762, EC 3.1.3.11). Catalysed by fructose-1,6-bisphosphatase I: MROS_1556.
- D-Fructose 6-phosphate <=> D-Fructose 1,6-bisphosphate. Diphosphate + D-Fructose 6-phosphate <=> Orthophosphate + D-Fructose 1,6-bisphosphate (R00764, EC 2.7.1.90). Catalysed by ATP-dependent phosphofructokinase / diphosphate-dependent phosphofructokinase: MROS_1432, MROS_2233.
- D-Fructose 1,6-bisphosphate <=> D-Glyceraldehyde 3-phosphate. D-Fructose 1,6-bisphosphate <=> Glycerone phosphate + D-Glyceraldehyde 3-phosphate (R01068, EC 4.1.2.13). Catalysed by fructose-bisphosphate aldolase, class II: MROS_0675.
- D-Glyceraldehyde 3-phosphate <=> Glycerone phosphate (R01015, EC 5.3.1.1). Catalysed by triosephosphate isomerase (TIM): MROS_1843.
- D-Fructose 1-phosphate <=> Glycerone phosphate + D-Glyceraldehyde (R02568, EC 4.1.2.13). Catalysed by fructose-bisphosphate aldolase, class II: MROS_0675.
- D-Fructose => D-Fructose 1-phosphate. Protein N(pi)-phospho-L-histidine + D-Fructose <=> Protein histidine + D-Fructose 1-phosphate (R03232, EC 2.7.1.202). Catalysed by fructose PTS system EIIA component: MROS_0370.
- (Alginate)n <=> Oligouronide with 4-deoxy-alpha-L-erythro-hex-4-enopyranuronosyl group (R03706, EC 4.2.2.3). Catalysed by poly(beta-D-mannuronate) lyase: MROS_1361, MROS_1369.
- 1,4-beta-D-Mannan => D-Mannose. 1,4-beta-D-Mannan + (n-1) H2O <=> n D-Mannose (R01332, EC 3.2.1.78). Catalysed by mannan endo-1,4-beta-mannosidase: MROS_0510, MROS_2623; mannan endo-1,4-beta-mannosidase: MROS_0511.
- L-Rhamnose <=> L-Rhamnulose (R02437, EC 5.3.1.14). Catalysed by L-rhamnose isomerase: MROS_0074.
- L-Rhamnulose => L-Rhamnulose 1-phosphate. ATP + L-Rhamnulose <=> ADP + L-Rhamnulose 1-phosphate (R03014, EC 2.7.1.5). Catalysed by rhamnulokinase: MROS_0090.
- alpha-D-Glucose <=> D-Fructose (R00878, EC 5.3.1.5). Catalysed by xylose isomerase: MROS_2028.
- L-Fucose <=> L-Fuculose (R03163, EC 5.3.1.25, 5.3.1.3). Catalysed by L-fucose/D-arabinose isomerase: MROS_1587.
- L-Fuculose 1-phosphate => (S)-Lactaldehyde + Glycerone phosphate. L-Fuculose 1-phosphate <=> Glycerone phosphate + (S)-Lactaldehyde (R02262, EC 4.1.2.17). Catalysed by L-fuculose-phosphate aldolase: MROS_0095.
- D-Allose 6-phosphate <=> D-Allulose 6-phosphate (R09030, EC 5.3.1.6). Catalysed by ribose 5-phosphate isomerase B: MROS_0016.

## Modules complete in this genome
- GDP-Man biosynthesis, Fru-6P => GDP-Man (M01000)
